superpathway of L-lysine, L-threonine and L-methionine biosynthesis II

Organism: Camptotheca acuminata
Source: CacuminataCyc enzyme list, placed on PMN pathways by enzyme name (computationally predicted pathway/genome database)

Identifier: PWY-724
Pathway class: Amino Acid Biosynthesis
Sub-pathways: L-lysine biosynthesis VI; L-homoserine biosynthesis; L-methionine biosynthesis II (plants); L-threonine biosynthesis
Evidence in the reference record: computational

Summary (from the reference record of this pathway):
Summary from MetaCyc: Unlike the microbial aspartate superpathway where O-succinyl-homoserine is the intermediate for methionine biosynthesis from homoserine whereas O-phospho-homoserine is the intermediate for threonine biosynthesis (see superpathway of L-lysine, L-threonine and L-methionine biosynthesis I), plants utilize O-phospho-homoserine for the synthesis of both methionine and threonine. Thus in the plant aspartate superpathway O-phospho-homoserine is the branching point for methione and threonine biosynthesis, whereas in the microbial super pathway homoserine is the branching point.

Steps:
[L-homoserine biosynthesis]
1. L-aspartate + ATP => L-aspartyl-4-phosphate + ADP (EC 2.7.2.4; ASPARTATEKIN-RXN)
   enzyme: aspartate kinase, encoded by CACGENE18526, CACGENE19910, CACGENE22480, CACGENE24348
2. L-aspartyl-4-phosphate + NADPH + H+ <=> L-aspartate 4-semialdehyde + phosphate + NADP+ (EC 1.2.1.11; ASPARTATE-SEMIALDEHYDE-DEHYDROGENASE-RXN)
   enzyme: aspartate-semialdehyde dehydrogenase, encoded by CACGENE12932, CACGENE16019
3. L-aspartate 4-semialdehyde + NAD(P)H + H+ => L-homoserine + NAD(P)+ (EC 1.1.1.3; HOMOSERDEHYDROG-RXN)
   enzyme: homoserine dehydrogenase, encoded by CACGENE18526, CACGENE18869
[L-methionine biosynthesis II (plants)]
4. L-homoserine + ATP => H+ + O-phospho-L-homoserine + ADP (EC 2.7.1.39; HOMOSERKIN-RXN)
   enzyme: homoserine kinase, encoded by CACGENE20197
5. L-cysteine + O-phospho-L-homoserine => L-cystathionine + phosphate (EC 2.5.1.48; CYSPH-RXN)
   no enzyme is linked to this step in the database
6. L-cystathionine => 2-aminoprop-2-enoate + L-homocysteine (EC 4.4.1.8; RXN-15131)
   no enzyme is linked to this step in the database
7. 2-aminoprop-2-enoate => 2-iminopropanoate (RXN-15124; spontaneous)
8. 2-iminopropanoate + H2O => pyruvate + ammonium (EC 3.5.99.10; RXN-15127; spontaneous)
   enzyme: 2-iminopropanoate deaminase, encoded by CACGENE17849
9. 5-methyltetrahydropteroyl tri-L-glutamate + L-homocysteine => tetrahydropteroyl tri-L-glutamate + L-methionine (EC 2.1.1.14; HOMOCYSMET-RXN)
   enzyme: cobalamin-independent homocysteine transmethylase, encoded by CACGENE11304, CACGENE11305, CACGENE04595
   follows step 6
[L-lysine biosynthesis VI]
10. pyruvate + L-aspartate 4-semialdehyde => (2S,4S)-4-hydroxy-2,3,4,5-tetrahydrodipicolinate + H2O + H+ (EC 4.3.3.7; DIHYDRODIPICSYN-RXN)
   enzyme: 4-hydroxy-tetrahydrodipicolinate synthase, encoded by CACGENE02031, CACGENE06651
   follows step 2
11. (2S,4S)-4-hydroxy-2,3,4,5-tetrahydrodipicolinate + NAD(P)H + H+ => (S)-2,3,4,5-tetrahydrodipicolinate + NAD(P)+ + H2O (EC 1.17.1.8; RXN-14014)
   enzyme: 4-hydroxy-tetrahydrodipicolinate reductase, encoded by CACGENE07897, CACGENE00193
12. (S)-2,3,4,5-tetrahydrodipicolinate + L-glutamate + H2O + H+ <=> L,L-diaminopimelate + 2-oxoglutarate (EC 2.6.1.83; RXN-7737)
   enzyme: L,L-diaminopimelate aminotransferase, encoded by CACGENE07666, CACGENE27782, CACGENE22441, CACGENE04296
13. L,L-diaminopimelate => meso-diaminopimelate (EC 5.1.1.7; DIAMINOPIMEPIM-RXN)
   enzyme: diaminopimelate epimerase, encoded by CACGENE05258
14. meso-diaminopimelate + H+ => L-lysine + CO2 (EC 4.1.1.20; DIAMINOPIMDECARB-RXN)
   enzyme: diaminopimelate decarboxylase, encoded by CACGENE21288, CACGENE22055
[L-threonine biosynthesis]
15. O-phospho-L-homoserine + H2O => phosphate + L-threonine (EC 4.2.3.1; THRESYN-RXN)
   enzyme: threonine synthase, encoded by CACGENE08035, CACGENE01240
   follows step 4

Genes (25): CACGENE18526, CACGENE19910, CACGENE22480, CACGENE24348, CACGENE12932, CACGENE16019, CACGENE18869, CACGENE20197, CACGENE17849, CACGENE11304, CACGENE11305, CACGENE04595, CACGENE02031, CACGENE06651, CACGENE07897, CACGENE00193, CACGENE07666, CACGENE27782, CACGENE22441, CACGENE04296, CACGENE05258, CACGENE21288, CACGENE22055, CACGENE08035, CACGENE01240
